Organism: Pedobacter metabolipauper. Proteins placed by automatic annotation (unreviewed entries).

Sub-pathway: glycine from L-threonine
Step 2 of 2: glycine C-acetyltransferase (EC 2.3.1.29). Genes: kbl (ATK78_2521, A0A4R6T0L6)
  glycine + acetyl-CoA = (2S)-2-amino-3-oxobutanoate + CoA [RHEA:20736]

Pathway: L-threonine degradation via oxydo-reductase pathway (amino-acid degradation) in Pedobacter metabolipauper.
